Pyrimidine biosynthesis in Kozakia baliensis DSM 14400

Genome GCF_001787335.1 (Alphaproteobacteria); 9 of 10 orthologous groups present.

- PyrB, Asparta (COG0540; Hte carbamoyltransferase, catalytic subunit): A0U89_RS11595 (WP_029604767.1, 314 aa)
- AllB, Dihydroorotase (COG0044; EC 3.5.2.3): A0U89_RS04275 (WP_070402228.1, 439 aa), A0U89_RS11600 (WP_070403236.1, 429 aa), A0U89_RS15985 (WP_070404237.1, 467 aa)
  (S)-dihydroorotate + H2O = N-carbamoyl-L-aspartate + H(+)
- PyrD, Dihydroorotate dehydrogenase (COG0167; EC 1.3.5.2): A0U89_RS05745 (WP_070402437.1, 358 aa), A0U89_RS15965 (WP_070404233.1, 425 aa)
  (S)-dihydroorotate + a quinone = orotate + a quinol
- PyrE, Orotate phosphoribosyltransferase (COG0461; EC 2.4.2.10): A0U89_RS04445 (WP_070402251.1, 251 aa)
  orotidine 5'-phosphate + diphosphate = orotate + 5-phospho-alpha-D-ribose 1-diphosphate
- PyrF, Orotidine-5'-phosphate decarboxylase (COG0284; EC 4.1.1.23): A0U89_RS01695 (WP_070401890.1, 234 aa)
  orotidine 5'-phosphate + H(+) = UMP + CO2
- Adk, Adenylate kinase (COG0563; EC 2.7.4.3): A0U89_RS09725 (WP_070402992.1, 193 aa)
  AMP + ATP = 2 ADP
- PyrH, Uridylate kinase (COG0528; EC 2.7.4.22): A0U89_RS03325 (WP_029604362.1, 239 aa)
  UMP + ATP = UDP + ADP
- Ndk, Nucleoside diphosphate kinase (COG0105; EC 2.7.4.6): A0U89_RS03935 (WP_070402177.1, 140 aa)
  (1) a ribonucleoside 5'-diphosphate + ATP = a ribonucleoside 5'-triphosphate + ADP. (2) a 2'-deoxyribonucleoside 5'-diphosphate + ATP = a 2'-deoxyribonucleoside 5'-triphosphate + ADP
- PyrG, CTP synthase (UTP-ammonia lyase) (COG0504; EC 6.3.4.2): A0U89_RS06620 (WP_029604878.1, 543 aa)
  UTP + L-glutamine + ATP + H2O = CTP + L-glutamate + ADP + phosphate + 2 H(+)
Not found in this genome: PyrC (COG0418)
